A KEGG organism pathway
Organism: Nonomuraea phyllanthi (Prokaryotes > Bacteria > Actinomycetota > Nonomuraea)
Projected from a reference pathway through KEGG orthologs, so not all of it need apply to this organism.

[Reaction sequence 1 (genes listed for only part of it)]
1) Geranylgeranyl diphosphate => Prephytoene diphosphate. 2 Geranylgeranyl diphosphate <=> Diphosphate + Prephytoene diphosphate (R02065, EC 2.5.1.32). Catalysed by 15-cis-phytoene synthase: GBF35_17625, GBF35_34720.
2) Prephytoene diphosphate => 15-cis-Phytoene. Prephytoene diphosphate <=> Diphosphate + 15-cis-Phytoene (R04218, EC 2.5.1.32). Catalysed by 15-cis-phytoene synthase: GBF35_17625, GBF35_34720.
3) 15-cis-Phytoene => 15,9'-dicis-Phytofluene. Reaction R09653. No gene is listed for this step.
4) 15,9'-dicis-Phytofluene => 9,15,9'-tricis-zeta-Carotene. Reaction R09654. No gene is listed for this step.
5) 9,15,9'-tricis-zeta-Carotene => 9,9'-dicis-zeta-Carotene. Reaction R09655. No gene is listed for this step.
6) 9,9'-dicis-zeta-Carotene => 7,9,9'-tricis-Neurosporene. Reaction R09656. No gene is listed for this step.
7) 7,9,9'-tricis-Neurosporene => 7,9,7',9'-tetracis-Lycopene. Reaction R09658. No gene is listed for this step.
8) 7,9,7',9'-tetracis-Lycopene => Lycopene. Reaction R07512. No gene is listed for this step.
9) From the product of step 2: 15-cis-Phytoene => all-trans-Phytofluene. 15-cis-Phytoene + Acceptor <=> all-trans-Phytofluene + Reduced acceptor (R09692, EC 1.3.99.28, 1.3.99.29, 1.3.99.31). Catalysed by phytoene desaturase: crtI (GBF35_17630).
10) all-trans-Phytofluene => all-trans-zeta-Carotene. all-trans-Phytofluene + Acceptor <=> all-trans-zeta-Carotene + Reduced acceptor (R04787, EC 1.3.99.28, 1.3.99.29, 1.3.99.31). Catalysed by phytoene desaturase: crtI.
11) all-trans-zeta-Carotene => all-trans-Neurosporene. all-trans-zeta-Carotene + Reduced acceptor + Oxygen <=> all-trans-Neurosporene + 2 H2O + Acceptor (R04798, EC 1.3.99.26, 1.3.99.28, 1.3.99.31). Catalysed by phytoene desaturase: crtI.
12) all-trans-Neurosporene => Lycopene. all-trans-Neurosporene + Reduced acceptor + Oxygen <=> Lycopene + Acceptor + 2 H2O (R04800, EC 1.3.99.26, 1.3.99.31). Catalysed by phytoene desaturase: crtI.

[Further reactions]
  Prephytoene diphosphate => 15-cis-Phytoene. Prephytoene diphosphate <=> all-trans-Phytoene + Diphosphate (R07270, EC 2.5.1.32). Catalysed by 15-cis-phytoene synthase: GBF35_17625, GBF35_34720.

The pathway described above: Carotenoid biosynthesis - Nonomuraea phyllanthi
KEGG pathway now00906
Class: Metabolism > Metabolism of terpenoids and polyketides

[Modules complete in this genome]
  Lycopene biosynthesis, geranylgeranyl-PP => lycopene (M00097)
